A KEGG organism pathway
Organism: Thunnus thynnus (Atlantic bluefin tuna) (Eukaryotes > Animals > Fishes > other Teleostei)
The steps and any description are KEGG's general ones. This genome's genes are matched to them by orthology.

[Interactions and regulation (reference wiring, genes placed by orthology)]
rptor binds mtor.
mtor binds mlst8.
The complex of rptor + mtor + mlst8 inhibits the complex of ulk2 + atg13 + atg101 by phosphorylation.
The complex of rptor + mtor + mlst8 activates igbp1.
igbp1 activates ppp2cab/137170343 [PPP2C]/137189273 [PPP2C].
ppp2cab/137170343 [PPP2C]/137189273 [PPP2C] inhibits the complex of ulk2 + atg13 + atg101 by dephosphorylation.
ulk2 activates atg13.
atg13 binds atg101.
pik3c3 activates 1-Phosphatidyl-D-myo-inositol by phosphorylation.
atg10 activates atg12.
atg5 binds atg12.
atg16l1 binds the complex of atg12 + atg5.
The complex of atg16l1 + atg12 + atg5 indirectly activates gabarapl2 group (gabarapl2, 137175084 [GABARAP], zgc:92606, 137193896 [GABARAP]).
The complex of atg16l1 + atg12 + atg5 activates atg3.
atg3 activates gabarapl2 group.
atg4da group (atg4da, atg4c, atg4b, 137168595 [ATG4]) activates gabarapl2 group.
atg4da group inhibits the complex of gabarapl2 group + Phosphatidylethanolamine.
atg7 activates atg12 and gabarapl2 group.

[Genes]
pik3c3 (137174963): (RefSeq) phosphatidylinositol 3-kinase catalytic subunit type 3 isoform X1 [K00914; EC 2.7.1.137]
137170343: serine\/threonine-protein phosphatase 2A catalytic subunit beta isoform [K04382; EC 3.1.3.16]
137189273: serine\/threonine-protein phosphatase 2A catalytic subunit alpha isoform-like isoform X1 [K04382; EC 3.1.3.16]
ppp2cab (137195887): (RefSeq) serine\/threonine-protein phosphatase 2A catalytic subunit alpha isoform [K04382; EC 3.1.3.16]
mtor (137184129): (RefSeq) serine\/threonine-protein kinase mTOR isoform X1 [K07203; EC 2.7.11.1]
rptor (137179534): (RefSeq) regulatory-associated protein of mTOR isoform X1 [K07204]
mlst8 (137171664): (RefSeq) target of rapamycin complex subunit lst8 [K08266]
ulk2 (137185611): (RefSeq) serine\/threonine-protein kinase ULK2 [K08269; EC 2.7.11.1]
atg13 (137177440): (RefSeq) autophagy-related protein 13 isoform X1 [K08331]
pik3r4 (137190749): (RefSeq) phosphoinositide 3-kinase regulatory subunit 4 isoform X1 [K08333; EC 2.7.11.1]
becn1 (137172017): (RefSeq) beclin-1 isoform X1 [K08334]
atg12 (137191300): (RefSeq) ubiquitin-like protein ATG12 [K08336]
atg7 (137181317): (RefSeq) ubiquitin-like modifier-activating enzyme ATG7 [K08337]
atg5 (137190828): (RefSeq) autophagy protein 5 isoform X1 [K08339]
137175084: gamma-aminobutyric acid receptor-associated protein [K08341]
gabarapl2 (137182635): (RefSeq) gamma-aminobutyric acid receptor-associated protein-like 2 [K08341]
zgc:92606 (137191272): (RefSeq) gamma-aminobutyric acid receptor-associated protein-like 1 [K08341]
137193896: gamma-aminobutyric acid receptor-associated protein-like 2 [K08341]
137168595: cysteine protease atg4da-like isoform X1 [K08342; EC 3.4.22.-]
atg4da (137174120): (RefSeq) cysteine protease atg4da [K08342; EC 3.4.22.-]
atg4c (137187489): (RefSeq) cysteine protease ATG4C [K08342; EC 3.4.22.-]
atg4b (137188264): (RefSeq) cysteine protease ATG4B isoform X1 [K08342; EC 3.4.22.-]
atg3 (137177399): (RefSeq) ubiquitin-like-conjugating enzyme ATG3 isoform X1 [K08343]
igbp1 (137188877): (RefSeq) immunoglobulin-binding protein 1 [K17606]
atg10 (137193583): (RefSeq) ubiquitin-like-conjugating enzyme ATG10 [K17888]
atg16l1 (137186597): (RefSeq) autophagy-related protein 16-1 isoform X1 [K17890]
atg2a (137189556): (RefSeq) autophagy-related protein 2 homolog A [K17906]
137200382: autophagy-related protein 2 homolog B-like [K17906]
atg9b (137194310): (RefSeq) autophagy-related protein 9B [K17907]
atg9a (137199336): (RefSeq) autophagy-related protein 9A [K17907]
137172659: WD repeat domain phosphoinositide-interacting protein 1-like [K17908]
wipi1 (137200849): (RefSeq) WD repeat domain phosphoinositide-interacting protein 1 isoform X1 [K17908]
wipi2 (137200999): (RefSeq) WD repeat domain phosphoinositide-interacting protein 2 [K17908]
atg101 (137195228): (RefSeq) autophagy-related protein 101 [K19730]

This pathway is Autophagy - other - Thunnus thynnus (Atlantic bluefin tuna).
KEGG pathway tty04136
Class: Cellular Processes > Transport and catabolism
